A KEGG organism pathway
Organism: Mycoplasmopsis pullorum (Prokaryotes > Bacteria > Mycoplasmatota > Mycoplasmopsis)
Genes are placed on KEGG's reference pathway by orthology. The organism may not use every step.
Only part of this genome's gene assignments is listed here.

Reactions
Tetrahydrofolate <=> 5,10-Methylenetetrahydrofolate. 5,10-Methylenetetrahydrofolate + Glycine + H2O <=> Tetrahydrofolate + L-Serine (R00945, EC 2.1.2.1). Catalysed by glycine hydroxymethyltransferase: glyA (BLA55_01405).

Other genes on the map
BLA55_03250: dihydrolipoyl dehydrogenase [K00382; EC 1.8.1.4]

This pathway is One carbon pool by folate - Mycoplasmopsis pullorum.
KEGG pathway mpul00670
Class: Metabolism > Metabolism of cofactors and vitamins
